D-Amino acid metabolism - Slackia exigua
KEGG pathway seig00470
Organism: Slackia exigua (Prokaryotes > Bacteria > Actinomycetota > Slackia)
Derived from the reference map by orthology, which does not show that the pathway is active here.
Only part of this genome's gene assignments is listed here.
Class: Metabolism > Metabolism of other amino acids

## Reactions
  L-Alanine <=> D-Alanine (R00401, EC 5.1.1.1). Catalysed by alanine racemase: alr (M1L65_01760).
  D-Alanine => O-D-Alanyl-poly(ribitol phosphate). ATP + D-Alanine + Poly(ribitol phosphate) <=> AMP + Diphosphate + O-D-Alanyl-poly(ribitol phosphate) (R02718, EC 6.1.1.13). Catalysed by D-alanine--poly(phosphoribitol) ligase subunit 1: dltA (M1L65_02060).
  D-Glutamate => UDP-N-acetylmuramoyl-L-alanyl-D-glutamate. ATP + UDP-N-acetylmuramoyl-L-alanine + D-Glutamate <=> ADP + Orthophosphate + UDP-N-acetylmuramoyl-L-alanyl-D-glutamate (R02783, EC 6.3.2.9). Catalysed by UDP-N-acetylmuramoylalanine--D-glutamate ligase: murD (M1L65_02730).
  L-Glutamate <=> D-Glutamate (R00260, EC 5.1.1.3). Catalysed by glutamate racemase: murI (M1L65_05595).
